A KEGG organism pathway
Organism: Anastrepha obliqua (West Indian fruit fly) (Eukaryotes > Animals > Insects > Diptera)
The steps and any description are KEGG's general ones. This genome's genes are matched to them by orthology.
Only part of this genome's gene assignments is listed here.

## Interactions and regulation (reference wiring, genes placed by orthology)
- Key: -> activation, -| inhibition, => induced expression, =| repressed expression, --- binding, -+- dissociation, ..> indirect effect, -/- lost interaction, ... state change.
- ptc -| smo
- hh --- boi
- hh -> ptc (binding/association)
- boi --- ptc
- Su(fu) --- ci
- Pka-C1 -> ci (phosphorylation)
- gish/dco/129238475 [CSNK1A] -> ci (phosphorylation)
- sgg -> ci (phosphorylation)
- Smurf -> ptc
- fu -| Su(fu)
- fu -> ci (phosphorylation)
- Su(fu) -| ci
- Gprk2 -> smo (phosphorylation)
- Pka-C1 -> smo (phosphorylation)
- gish/dco/129238475 [CSNK1A] -> smo (phosphorylation)
- The complex of slmb + Cul1 + 129239593 [RBX1] ubiquitinates ci
- ci =| ptc; dpp; 129245907 [EN]
- Cul3 ubiquitinates ci
- ci => ptc; dpp; 129245907 [EN]

## Genes
- sgg (129239040): glycogen synthase kinase 3 beta [K03083; EC 2.7.11.26]
- Cul1 (129244646): cullin 1 [K03347]
- slmb (129245871): F-box and WD-40 domain protein 1/11 [K03362]
- 129239593: RING-box protein 1-like [K03868; EC 2.3.2.32]
- Cul3 (129246977): cullin 3 [K03869]
- Pka-C1 (129246913): protein kinase A [K04345; EC 2.7.11.11]
- dpp (129247309): bone morphogenetic protein 4 [K04662]
- Smurf (129245097): E3 ubiquitin-protein ligase Smurf1 [K04678; EC 2.3.2.26]
- hh (129235455): hedgehog [K06224]
- ptc (129244789): patched 1 [K06225]
- smo (129247602): smoothened [K06226]
- fu (129238900): fused [K06228; EC 2.7.11.1]
- Su(fu) (129253420): suppressor of fused [K06229]
- Gprk2 (129238140): G protein-coupled receptor kinase [K08291; EC 2.7.11.16]
- 129238475: casein kinase 1, alpha [K08957; EC 2.7.11.1]
- gish (129235624): casein kinase 1, gamma [K08958; EC 2.7.11.1]
- dco (129252779): casein kinase 1, epsilon [K08960; EC 2.7.11.1]
- 129245907: homeobox protein engrailed [K09319]
- ci (129249795): transcriptional activator cubitus interruptus [K16799]
- boi (129236841): brother of ihog [K20245]
- rasp (129240875): protein-cysteine N-palmitoyltransferase HHAT [K24678; EC 2.3.1.-]
- disp (129242906): protein dispatched 1 [K24680]

This pathway is Hedgehog signaling pathway - fly - Anastrepha obliqua (West Indian fruit fly).
KEGG pathway aoq04341
Class: Environmental Information Processing > Signal transduction

Hedgehog (Hh) signaling plays essential roles in embryonic development and adult tissue homeostasis. It is first elucidated by genetic studies in Drosophila and the core of the Hh signaling pathway is conserved in evolution. The Hh signaling components include an important complex composed of Cos2, Fu, SuFu and Ci. In the absence of Hh, Ptc inhibits Smo and the complex promotes the formation of the Ci's repressor form CiR. In the presentation of Hh, binding Hh to Ptc relieves Smo repression, which results in Ci's activation and then the increased transcription of Hh target genes in the nucleus.
